DUMP biosynthesis in Halomonas binhaiensis

Class: Pyrimidine metabolism. Proteins placed by automatic annotation (unreviewed entries).

Sub-pathway: dUMP from dCTP (dUTP route)
Step 1 of 2: dCTP deaminase (EC 3.5.4.13). Genes: dcd (E4T21_08665, A0A5C1NHD5)
  dCTP + H2O + H(+) = dUTP + NH4(+) [RHEA:22680]
Step 2 of 2: dUTP diphosphatase (EC 3.6.1.23). Genes: dut (E4T21_02805, A0A5C1NCA7)
  dUTP + H2O = dUMP + diphosphate + H(+) [RHEA:10248]
